eugenol and isoeugenol biosynthesis

Organism: Catharanthus roseus
Source: CroseusCyc enzyme list, placed on PMN pathways by enzyme name (computationally predicted pathway/genome database)

Identifier: PWY-5859
Pathway class: Cinnamate Biosynthesis
Linked pathways: coniferyl alcohol -> phenylpropanoid biosynthesis
Evidence in the reference record: computational

Summary (from the reference record of this pathway):
Eugenol and isoeugenol are scent volatiles of the phenylpropene type that plants emit as attractants and in defense. The phenylpropenes have a phenyl ring with a propenyl side chain derived from coumaryl, coniferyl and sinapyl alcohol which precursors of the lignin biosynthetic pathway [PMID 17912370]. Eugenol has been in the forefront of the spice trade since ancient times, the food-preserving and analgesic properties of eugenol-rich clove has led discoveries of new nations and trade routes. The characteristic scent of basil plant is due to the volatile eugenol, produced by the enzyme eugenol synthase [PMID 17912370]. The antimicrobial properties of neutrophils are shown to be inhibited by eugenol [PMID 18215676]. Different plants emit them in combinations of varying amounts which imparts the distinctive aromas of flowers, in Clarkia the flowers emit an equal mixture of eugenol and isogenol giving them strong scents [PMID 18208524] and in Petunia the flowers emit more isoeugenol and small amounts of eugenol having odor similar to freshly cut herbs. The emission of these scent volatiles are diurnal in Petunia, the maximum being at midnight [PMID 17241449].

Steps:
1. coniferyl alcohol + acetyl-CoA => coniferyl acetate + coenzyme A (EC 2.3.1.224; RXN-9244)
   enzyme: coniferyl alcohol acetyltransferase, encoded by CRO_113367, CRO_116753, CRO_131543, CRO_138997
2. coniferyl acetate + NADPH => isoeugenol + acetate + NADP+ (EC 1.1.1.319; RXN-9246)
   enzyme: Cb-isoeugenol synthase, encoded by CRO_122192
3. coniferyl acetate + NADPH => eugenol + acetate + NADP+ (EC 1.1.1.318; RXN-9245)
   enzyme: Eugenol synthase, encoded by CRO_127809, CRO_110734, CRO_105502
   follows step 1

Genes (8): CRO_113367, CRO_116753, CRO_131543, CRO_138997, CRO_122192, CRO_127809, CRO_110734, CRO_105502
